AGORA2 Pantoea sp YR343: Heme synthesis
Organism: Pantoea sp YR343
9 reactions and 8 genes.
Reactions are grouped by the subsystem they have in other AGORA2 strains.

- Fe2+ + Protoporphyrin => 2 H+ + Protoheme in the cytoplasm. Ferrochelatase, Cytosol, encoded by PMI39_RS06200.
- Farnesyl diphosphate + H2O + Protoheme => Heme O + Diphosphate in the cytoplasm. Heme O synthase (EC 2.5.1.-), encoded by PMI39_RS06445.
- L-Glutamate 1-semialdehyde <=> 5-Amino-4-oxopentanoate in the cytoplasm. glutamate-1-semialdehyde aminotransferase (EC 5.4.3.8), encoded by PMI39_RS17875.
- 2 5-Amino-4-oxopentanoate => 2 H2O + H+ + Porphobilinogen in the cytoplasm. Porphobilinogen Synthase (EC 4.2.1.24), encoded by PMI39_RS16800.
- H2O + 4 Porphobilinogen => Hydroxymethylbilane + 4 Ammonium in the cytoplasm. Hydroxymethylbilane Synthase (EC 2.5.1.61, 4.3.1.8), encoded by PMI39_RS11390.
- Hydroxymethylbilane => H2O + Uroporphyrinogen III in the cytoplasm. Uroporphyrinogen-Iii Synthase (EC 4.2.1.75), encoded by PMI39_RS11385.
- 4 H+ + Uroporphyrinogen III => 4 CO2 + Coproporphyrinogen III in the cytoplasm. Uroporphyrinogen Decarboxylase (Uroporphyrinogen Iii) (EC 4.1.1.37), encoded by PMI39_RS17620.
- Coproporphyrinogen III + 2 H+ + O2 => 2 CO2 + 2 H2O + Protoporphyrinogen IX in the cytoplasm. Coproporphyrinogen Oxidase (O2 Required) (EC 1.3.3.3), encoded by PMI39_RS15915.
- UroporphyrinogenI + 4 H+ => 4 CO2 + Coproporphyrinogen I in the cytoplasm. uroporphyrinogen decarboxylase (uroporphyrinogen I) (EC 4.1.1.37), encoded by PMI39_RS17620.

Genes: PMI39_RS15915, PMI39_RS06200, PMI39_RS17875, PMI39_RS06445, PMI39_RS11390, PMI39_RS16800, PMI39_RS11385, PMI39_RS17620